phaeogem Hapterophycus canaliculatus MALE: (4Z,7Z,10Z,13Z,16Z)-docosapentaenoate biosynthesis (6-desaturase)
Organism: Hapterophycus canaliculatus
10 reactions and 37 genes.

1. RXN-16112
   (7Z,10Z,13Z,16Z)-3-oxodocosatetraenoyl-CoA + NADPH + H+ => (3R,7Z,10Z,13Z,16Z)-3-hydroxydocosatetraenoyl-CoA + NADP+  (cytosol)
   Genes: (H_canaliculatus_M_contigs1487_1_1) or (H_canaliculatus_M_contigs13442_2_1)

2. RXN-16113
   (3R,7Z,10Z,13Z,16Z)-3-hydroxydocosatetraenoyl-CoA => (2E,7Z,10Z,13Z,16Z)-docosapentaenoyl-CoA + H2O  (cytosol)
   Genes: (H_canaliculatus_M_contigs54160_2_1) or (H_canaliculatus_M_contigs14387_2_1) or (H_canaliculatus_M_contigs14387_1_1) or (H_canaliculatus_M_contigs36050_1_1) or (H_canaliculatus_M_contigs12831_1_1)

3. RXN-16114
   (2E,7Z,10Z,13Z,16Z)-docosapentaenoyl-CoA + NADPH + H+ => adrenoyl-CoA + NADP+  (cytosol)
   Genes: (H_canaliculatus_M_contigs42474_1_1 and H_canaliculatus_M_contigs38296_1_1 and H_canaliculatus_M_contigs7204_1_1 and H_canaliculatus_M_contigs58058_1_1 and H_canaliculatus_M_contigs13299_1_1) or (H_canaliculatus_M_contigs23717_1_1 and H_canaliculatus_M_contigs48144_1_1) or (H_canaliculatus_M_contigs23717_1_1) or (H_canaliculatus_M_contigs48144_1_1)

4. RXN-17109
   (9Z,12Z,15Z,18Z)-3-oxotetracosatetraenoyl-CoA + NADPH + H+ => (3R,9Z,12Z,15Z,18Z)-3-hydroxytetracosatetraenoyl-CoA + NADP+  (cytosol)
   Genes: (H_canaliculatus_M_contigs1487_1_1) or (H_canaliculatus_M_contigs13442_2_1)

5. RXN-17110
   (3R,9Z,12Z,15Z,18Z)-3-hydroxytetracosatetraenoyl-CoA => (2E,9Z,12Z,15Z,18Z)-tetracosapentaenoyl-CoA + H2O  (cytosol)
   Genes: (H_canaliculatus_M_contigs54160_2_1) or (H_canaliculatus_M_contigs14387_2_1) or (H_canaliculatus_M_contigs14387_1_1) or (H_canaliculatus_M_contigs36050_1_1) or (H_canaliculatus_M_contigs12831_1_1)

6. RXN-17111
   (2E,9Z,12Z,15Z,18Z)-tetracosapentaenoyl-CoA + NADPH + H+ => (9Z,12Z,15Z,18Z)-tetracosatetraenoyl-CoA + NADP+  (cytosol)
   Genes: (H_canaliculatus_M_contigs42474_1_1 and H_canaliculatus_M_contigs38296_1_1 and H_canaliculatus_M_contigs7204_1_1 and H_canaliculatus_M_contigs58058_1_1 and H_canaliculatus_M_contigs13299_1_1) or (H_canaliculatus_M_contigs23717_1_1) or (H_canaliculatus_M_contigs48144_1_1) or (H_canaliculatus_M_contigs23717_1_1 and H_canaliculatus_M_contigs48144_1_1)

7. RXN-17112
   dioxygen + (9Z,12Z,15Z,18Z)-tetracosatetraenoyl-CoA + 2 a ferrocytochrome b5 + 2 H+ => (6Z,9Z,12Z,15Z,18Z)-tetracosapentaenoyl-CoA + 2 H2O + 2 a ferricytochrome b5  (cytosol)
   Genes: (H_canaliculatus_M_contigs53001_1_1) or (H_canaliculatus_M_contigs21554_1_1) or (H_canaliculatus_M_contigs25002_1_1)

8. RXN-17113
   (6Z,9Z,12Z,15Z,18Z)-tetracosapentaenoyl-CoA + dioxygen => (2E,6Z,9Z,12Z,15Z,18Z)-tetracosahexaenoyl-CoA + hydrogen peroxide  (cytosol)
   Genes: (H_canaliculatus_M_contigs33521_1_1) or (H_canaliculatus_M_contigs24082_1_1) or (H_canaliculatus_M_contigs34305_1_1) or (H_canaliculatus_M_contigs24736_1_1 and H_canaliculatus_M_contigs25690_1_1 and H_canaliculatus_M_contigs37554_1_1 and H_canaliculatus_M_contigs24082_1_1) or (H_canaliculatus_M_contigs28832_1_2) or (H_canaliculatus_M_contigs25690_1_1 and H_canaliculatus_M_contigs37554_1_1)

9. RXN-17114
   (2E,6Z,9Z,12Z,15Z,18Z)-tetracosahexaenoyl-CoA + H2O => (3S,6Z,9Z,12Z,15Z,18Z)-3-hydroxytetracosapentaenoyl-CoA  (cytosol)
   Genes: (H_canaliculatus_M_contigs7646_2_1) or (H_canaliculatus_M_contigs11512_1_1 and H_canaliculatus_M_contigs27334_1_1) or (H_canaliculatus_M_contigs4431_1_1 and H_canaliculatus_M_contigs476_2_1) or (H_canaliculatus_M_contigs59093_1_1) or (H_canaliculatus_M_contigs21216_1_1) or (H_canaliculatus_M_contigs476_2_1) or (H_canaliculatus_M_contigs4431_1_1) or (H_canaliculatus_M_contigs8212_2_1 and H_canaliculatus_M_contigs21216_1_1) or (H_canaliculatus_M_contigs3625_1_1) or (H_canaliculatus_M_contigs7814_2_1) or (H_canaliculatus_M_contigs56499_1_1) or (H_canaliculatus_M_contigs27334_1_1) or (H_canaliculatus_M_contigs11512_1_1)

10. rxn07743 (RXN-17116)
   CoA + (6Z,9Z,12Z,15Z,18Z)-3-oxotetracosapentaenoyl-CoA => (4Z,7Z,10Z,13Z,16Z)-docosapentaenoyl-CoA + acetyl-CoA  (cytosol)
   Genes: (H_canaliculatus_M_contigs21216_1_1) or (H_canaliculatus_M_contigs4431_1_1 and H_canaliculatus_M_contigs476_2_1) or (H_canaliculatus_M_contigs476_2_1) or (H_canaliculatus_M_contigs4431_1_1) or (H_canaliculatus_M_contigs8212_2_1 and H_canaliculatus_M_contigs21216_1_1) or (H_canaliculatus_M_contigs64978_1_1 and H_canaliculatus_M_contigs7814_1_1 and H_canaliculatus_M_contigs7814_2_1) or (H_canaliculatus_M_contigs7814_2_1) or (H_canaliculatus_M_contigs28832_1_2)

Genes: H_canaliculatus_M_contigs1487_1_1, H_canaliculatus_M_contigs13442_2_1, H_canaliculatus_M_contigs54160_2_1, H_canaliculatus_M_contigs14387_2_1, H_canaliculatus_M_contigs14387_1_1, H_canaliculatus_M_contigs36050_1_1, H_canaliculatus_M_contigs12831_1_1, H_canaliculatus_M_contigs42474_1_1, H_canaliculatus_M_contigs38296_1_1, H_canaliculatus_M_contigs7204_1_1, H_canaliculatus_M_contigs58058_1_1, H_canaliculatus_M_contigs13299_1_1, H_canaliculatus_M_contigs23717_1_1, H_canaliculatus_M_contigs48144_1_1, H_canaliculatus_M_contigs53001_1_1, H_canaliculatus_M_contigs21554_1_1, H_canaliculatus_M_contigs25002_1_1, H_canaliculatus_M_contigs33521_1_1, H_canaliculatus_M_contigs24082_1_1, H_canaliculatus_M_contigs34305_1_1, H_canaliculatus_M_contigs24736_1_1, H_canaliculatus_M_contigs25690_1_1, H_canaliculatus_M_contigs37554_1_1, H_canaliculatus_M_contigs28832_1_2, H_canaliculatus_M_contigs7646_2_1, H_canaliculatus_M_contigs11512_1_1, H_canaliculatus_M_contigs27334_1_1, H_canaliculatus_M_contigs4431_1_1, H_canaliculatus_M_contigs476_2_1, H_canaliculatus_M_contigs59093_1_1, H_canaliculatus_M_contigs21216_1_1, H_canaliculatus_M_contigs8212_2_1, H_canaliculatus_M_contigs3625_1_1, H_canaliculatus_M_contigs7814_2_1, H_canaliculatus_M_contigs56499_1_1, H_canaliculatus_M_contigs64978_1_1, H_canaliculatus_M_contigs7814_1_1